Phosphatidylethanolamine biosynthesis in Ganoderma sinense ZZ0214-1

Class: Phospholipid metabolism. Proteins placed by automatic annotation (unreviewed entries).

Sub-pathway: phosphatidylethanolamine from CDP-diacylglycerol
Step 2 of 2: phosphatidylserine decarboxylase (EC 4.1.1.65). Genes: PSD2 (GSI_11106, A0A2G8RZ31), PSD1 (GSI_06966, A0A2G8SB17)
  a 1,2-diacyl-sn-glycero-3-phospho-L-serine + H(+) = a 1,2-diacyl-sn-glycero-3-phosphoethanolamine + CO2 [RHEA:20828]

Not placed at a step:
Other members. Genes: GSI_08328 (A0A2G8S6W6)
